A KEGG organism pathway
Organism: Pseudomonas phytophila (Prokaryotes > Bacteria > other Gammaproteobacteria > Pseudomonas)
Genes are placed on KEGG's reference pathway by orthology. The organism may not use every step.

Reactions:
- Homogentisate => 4-Maleylacetoacetate. Homogentisate + Oxygen <=> 4-Maleylacetoacetate (R02519, EC 1.13.11.5). Catalysed by homogentisate 1,2-dioxygenase: hmgA (K3169_11330).
- 4-Maleylacetoacetate <=> 4-Fumarylacetoacetate (R03181, EC 5.2.1.2). Catalysed by maleylacetoacetate isomerase: maiA (K3169_11315).
- 4-Fumarylacetoacetate => Fumarate + Acetoacetate. Acetoacetate + Fumarate <=> 4-Fumarylacetoacetate + H2O (R01364, EC 3.7.1.2). Catalysed by fumarylacetoacetase: fahA (K3169_11335).
- Acrylic acid => Propenoyl-CoA. Acetyl-CoA + Acrylic acid <=> Acetate + Propenoyl-CoA (R05509, EC 2.8.3.12). Catalysed by glutaconate CoA-transferase, subunit B: K3169_06110.
- Acrylamide => Acrylic acid. Acrylic acid + Ammonia <=> Acrylamide + H2O (R05551, EC 3.5.1.4). Catalysed by amidase: K3169_01995, K3169_16720, K3169_19505.
- 2-Phenylacetamide => Phenylacetic acid. 2-Phenylacetamide + H2O <=> Phenylacetic acid + Ammonia (R02540, EC 3.5.1.4). Catalysed by amidase: K3169_01995, K3169_16720, K3169_19505.
- Phenylacetonitrile => Phenylacetic acid. Phenylacetonitrile + 2 H2O <=> Phenylacetic acid + Ammonia (R07855, EC 3.5.5.1). Catalysed by nitrilase: K3169_15530, K3169_18465.

Other genes on the map:
- K3169_06105: CoA transferase subunit

This pathway is Styrene degradation - Pseudomonas phytophila.
KEGG pathway ppao00643
Class: Metabolism > Xenobiotics biodegradation and metabolism
